Organism: Amycolatopsis japonica. Proteins placed by automatic annotation (unreviewed entries).

Member: glycerol-3-phosphate dehydrogenase [NAD(P)(+)] (EC 1.1.1.94); glycerol-3-phosphate dehydrogenase (NAD(+)) (EC 1.1.1.8). Genes: gpsA2 (AJAP_08715, A0A075UP02)
  sn-glycerol 3-phosphate + NAD(+) = dihydroxyacetone phosphate + NADH + H(+) [RHEA:11092]
  sn-glycerol 3-phosphate + NADP(+) = dihydroxyacetone phosphate + NADPH + H(+) [RHEA:11096]

Pathway: glycerophospholipid metabolism (membrane lipid metabolism) in Amycolatopsis japonica.
